3-deoxy-D-manno-octulosonate biosynthesis in Gluconacetobacter aggeris

Class: Carbohydrate biosynthesis. Proteins placed by automatic annotation (unreviewed entries).

Sub-pathway: 3-deoxy-D-manno-octulosonate from D-ribulose 5-phosphate
Step 2 of 3: 3-deoxy-8-phosphooctulonate synthase (EC 2.5.1.55). Genes: kdsA (HLH36_09855, A0A7W4IT98)
  D-arabinose 5-phosphate + phosphoenolpyruvate + H2O = 3-deoxy-alpha-D-manno-2-octulosonate-8-phosphate + phosphate [RHEA:14053]
